One subsystem of EMBL GEMs Pseudoclavibacter helvolus G8, a genome-scale metabolic model of Pseudoclavibacter helvolus G8: 9 reactions and 7 genes.
The model file names no subsystems; reactions are grouped by the subsystem or pathway that their identifiers have in BiGG, VMH, KEGG or MetaCyc, so a group may be only a fragment of its pathway.

- N2-Acetyl-L-ornithine + H2O -> Acetate + L Ornithine in the cytosol. Acetylornithine deacetylase (EC 3.5.1.14, 3.5.1.16), encoded by WP_068482013.1.
- H2O + N6 Acetyl LL 2 6 diaminopimelate <-> LL-2,6-Diaminoheptanedioate + Acetate in the cytosol. N6 acetyl LL 2 6 diaminoheptanedioate amidohydrolase, encoded by WP_082775403.1.
- Carbamoyl phosphate + L Ornithine <-> L-Citrulline + H+ + Phosphate in the cytosol. Ornithine carbamoyltransferase (EC 2.1.3.3), encoded by WP_068483072.1.
- Acetyl-CoA + H2O + 2,3,4,5-Tetrahydrodipicolinate -> Coenzyme A + N Acetyl L 2 amino 6 oxopimelate in the cytosol. Tetrahydrodipicolinate acetyltransferase (EC 2.3.1.-, 2.3.1.89), no gene assigned.
- L-Glutamate + N Acetyl L 2 amino 6 oxopimelate -> 2-Oxoglutarate + N6 Acetyl LL 2 6 diaminopimelate in the cytosol. Acetyl L L diaminopimelate aminotransferase, encoded by WP_068493336.1.
- H2O + 4-Imidazolone-5-propanoate -> N-Formimidoyl-L-glutamate in the cytosol. Imidazolonepropionase (EC 3.5.2, 3.5.2.7), encoded by WP_068479149.1.
- H+ + H2O + 1-(5-Phosphoribosyl)-AMP -> 1-(5-Phosphoribosyl)-5-[(5-phosphoribosylamino)methylideneamino]imidazole-4-carboxamide in the cytosol. Phosphoribosyl AMP cyclohydrolase (EC 3.5.4.19), encoded by WP_068484463.1.
- Reduced thioredoxin + L Methionine S oxide -> H2O + L-Methionine + Oxidized thioredoxin in the cytosol. L methionine S oxide reductase  trdrd (EC 1.8.4.13, 1.8.4.14), encoded by WP_068492971.1.
- Hydrogen peroxide + L-Methionine -> H2O + L Methionine S oxide in the cytosol. L methionine S oxide reductase  H2O2, encoded by WP_068492971.1.

Subsystem: Amino acids and related molecules